One subsystem of EMBL GEMs Thermosinus carboxydivorans Nor1, a genome-scale metabolic model of Thermosinus carboxydivorans Nor1: 19 reactions and 7 genes.
The model file names no subsystems; reactions are grouped by the subsystem or pathway that their identifiers have in BiGG, VMH, KEGG or MetaCyc, so a group may be only a fragment of its pathway.

reaction | equation | compartment | EC | gene rule | PMID
Ketogluconate transport via diffusion  extracellular to periplasm | 2-Dehydro-D-gluconate [extracellular space] <=> 2-Dehydro-D-gluconate [periplasm] | several | - | - | -
3-methylbutanoic acid transport via diffusion (extracellular to periplasm) | 3-Methylbutanoic acid [extracellular space] <=> 3-Methylbutanoic acid [periplasm] | several | - | WP_007288301.1 | -
4-Hydroxybenzoate transport (extracellular) | 4-Hydroxybenzoate [extracellular space] <=> 4-Hydroxybenzoate [periplasm] | several | - | WP_007288301.1 | -
Arsenate transporter (extracellular to periplasm) | Arsenate [extracellular space] <=> Arsenate [periplasm] | several | - | WP_007288301.1 | -
Butanol transport via diffusion (extracellular to periplasm) | Butanol [extracellular space] <=> Butanol [periplasm] | several | - | WP_007288301.1 | -
Benzoate transport via diffusion (extracellular to periplasm) | Benzoate [extracellular space] <=> Benzoate [periplasm] | several | - | WP_007288301.1 | -
Catechol transport via diffusion  extracellular to periplasm | Catechol [extracellular space] <=> Catechol [periplasm] | several | - | - | -
Fe-enterobactin transport via ton system (extracellular) | Fe-enterobactin [extracellular space] + H+ [periplasm] => H+ [cytosol] + Fe-enterobactin [periplasm] | several | - | - | -
Guanine transport via diffusion (extracellular to periplasm) | Guanine [extracellular space] <=> Guanine [periplasm] | several | - | WP_007288301.1 | -
4-hydroxyphenylacetate transport via diffusion (extracellular to periplasm) | 4-Hydroxyphenylacetate [extracellular space] <=> 4-Hydroxyphenylacetate [periplasm] | several | - | - | -
KDO(2)-lipid IV A transport via vector (periplasm to extracellular) | KDO(2)-lipid IV(A) [periplasm] => KDO(2)-lipid IV(A) [extracellular space] | several | - | - | -
Nitrogen exchange, diffusion (extra-organism to periplasm) | Nitrogen [extracellular space] <=> Nitrogen [periplasm] | several | - | WP_007288301.1 | -
Oxalate:Formate antiporter (extracellular to periplasm) | Oxalate [extracellular space] <=> Oxalate [periplasm] | several | - | WP_007288301.1 | -
Protoheme transport irreversible out via diffusion (periplasm to extracellular) | Protoheme [periplasm] => Protoheme [extracellular space] | several | - | - | -
Toluene  outer membrane porin transport | Toluene [extracellular space] <=> Toluene [periplasm] | several | - | WP_007288301.1 | -
Novobiocin transport via diffusion (extracellular to periplasm) | Novobiocin [extracellular space] <=> Novobiocin [periplasm] | several | - | none (spontaneous) | -
Novobiocin transport via TolC system | H+ [periplasm] + Novobiocin [periplasm] => H+ [cytosol] + Novobiocin [extracellular space] | several | - | (WP_007288013.1 and WP_007288298.1 and WP_007289616.1) or (WP_007288298.1 and WP_007289117.1 and WP_007289616.1) or (WP_007288745.1 and WP_007289117.1 and WP_007289616.1) or (WP_007289117.1 and WP_007289616.1 and WP_050769595.1) | -
Rifampin transport via diffusion (extracellular to periplasm) | Rifampin [extracellular space] <=> Rifampin [periplasm] | several | - | none (spontaneous) | -
Rifampin transport via TolC system | H+ [periplasm] + Rifampin [periplasm] => H+ [cytosol] + Rifampin [extracellular space] | several | - | (WP_007288013.1 and WP_007288298.1 and WP_007289616.1) or (WP_007288298.1 and WP_007289117.1 and WP_007289616.1) or (WP_007288745.1 and WP_007289117.1 and WP_007289616.1) or (WP_007289117.1 and WP_007289616.1 and WP_050769595.1) | -

Subsystem: Transport, Outer Membrane